AGORA2 Campylobacter gracilis RM3268: Pyrimidine catabolism
Organism: Campylobacter gracilis RM3268
4 reactions and 3 genes.

1. Cytidine Deaminase, EC 3.5.4.5
   Cytidine + H2O + H+ => Ammonium + Uridine  (cytosol)
   Genes: g.2260.peg.2394
   Rhea 16072; KEGG R01878; MetaNetX MNXR97039

2. Deoxycytidine Deaminase, EC 3.5.4.5
   Deoxycytidine + H2O + H+ => Deoxyuridine + Ammonium  (cytosol)
   Genes: g.2260.peg.2394
   Rhea 13436; KEGG R02485; MetaNetX MNXR97207

3. DUTP Diphosphatase, EC 3.6.1.-, 3.6.1.23, 3.6.1.9
   dUTP + H2O => dUMP + H+ + Diphosphate  (cytosol)
   Genes: g.2260.peg.200
   Rhea 10251; KEGG R02100; MetaNetX MNXR97822

4. 5-Nucleotidase (dUMP), EC 3.1.3.5, 3.1.3.89
   dUMP + H2O => Deoxyuridine + phosphate  (cytosol)
   Genes: g.2260.peg.1914
   Rhea 29358; KEGG R02102; MetaNetX MNXR102028